Organism: Mycobacterium lepromatosis. Proteins placed by automatic annotation (unreviewed entries).

Member: glucose-1-phosphate adenylyltransferase (EC 2.7.7.27). Genes: glgC (MLPM_1069, A0A0F4ERX3)
  alpha-D-glucose 1-phosphate + ATP + H(+) = ADP-alpha-D-glucose + diphosphate [RHEA:12120]

Pathway: glycogen biosynthesis (glycan biosynthesis) in Mycobacterium lepromatosis.
